Organism: Metallosphaera hakonensis JCM 8857 = DSM 7519. Proteins placed by automatic annotation (unreviewed entries).

Sub-pathway: NAD(+) from deamido-NAD(+) (ammonia route)
Step 1 of 1: NAD(+) synthase (EC 6.3.1.5). Genes: nadE (DFR87_03325, A0A2U9IXA1)
  deamido-NAD(+) + NH4(+) + ATP = AMP + diphosphate + NAD(+) + H(+) [RHEA:21188]

Sub-pathway: NAD(+) from nicotinamide D-ribonucleotide
Step 1 of 1: nicotinamide-nucleotide adenylyltransferase (EC 2.7.7.1). Genes: DFR87_06990 (A0A2U9ITS7)
  beta-nicotinamide D-ribonucleotide + ATP + H(+) = diphosphate + NAD(+) [RHEA:21360]

Sub-pathway: nicotinate D-ribonucleotide from nicotinate
Step 1 of 1: nicotinate phosphoribosyltransferase (EC 6.3.4.21). Genes: DFR87_10535 (A0A2U9IVM2)
  5-phospho-alpha-D-ribose 1-diphosphate + nicotinate + ATP + H2O = nicotinate beta-D-ribonucleotide + ADP + phosphate + diphosphate [RHEA:36163]

Pathway: NAD(+) biosynthesis (cofactor biosynthesis) in Metallosphaera hakonensis JCM 8857 = DSM 7519.
